Organism: Spirodela polyrhiza
Source: MapMan bin assignment (MapMan store resource 545)

Component LSm1 (2):
spipo0g0030800, spipo0g0064900

Component LSm2 (1):
spipo3g0051800

Component LSm3 (1):
spipo0g0125600

Component LSm4 (1):
spipo16g0028800

Component LSm5 (1):
spipo11g0059300

Component LSm6 (1):
spipo13g0024200

Component LSm7 (1):
spipo10g0023500

MapMan bin: RNA processing > pre-RNA splicing > U2-type-intron-specific major spliceosome > U6-associated LSm accessory ribonucleoprotein complex
Identifier: 16.1.1.7
Parent bin: RNA processing > pre-RNA splicing > U2-type-intron-specific major spliceosome
Child terms with annotated genes: RNA processing > pre-RNA splicing > U2-type-intron-specific major spliceosome > U6-associated LSm accessory ribonucleoprotein complex > component LSm1 (2); RNA processing > pre-RNA splicing > U2-type-intron-specific major spliceosome > U6-associated LSm accessory ribonucleoprotein complex > component LSm2 (1); RNA processing > pre-RNA splicing > U2-type-intron-specific major spliceosome > U6-associated LSm accessory ribonucleoprotein complex > component LSm3 (1); RNA processing > pre-RNA splicing > U2-type-intron-specific major spliceosome > U6-associated LSm accessory ribonucleoprotein complex > component LSm4 (1); RNA processing > pre-RNA splicing > U2-type-intron-specific major spliceosome > U6-associated LSm accessory ribonucleoprotein complex > component LSm5 (1); RNA processing > pre-RNA splicing > U2-type-intron-specific major spliceosome > U6-associated LSm accessory ribonucleoprotein complex > component LSm6 (1); RNA processing > pre-RNA splicing > U2-type-intron-specific major spliceosome > U6-associated LSm accessory ribonucleoprotein complex > component LSm7 (1)
